L-methionine biosynthesis via de novo pathway in Geopseudomonas guangdongensis

Class: Amino-acid biosynthesis. Proteins placed by automatic annotation (unreviewed entries).

Sub-pathway: L-homoserine from L-aspartate
Step 1 of 3: aspartate kinase (EC 2.7.2.4). Genes: SAMN05216580_0206 (A0A1H2E1A3)
  L-aspartate + ATP = 4-phospho-L-aspartate + ADP [RHEA:23776]
Step 2 of 3: aspartate-semialdehyde dehydrogenase (EC 1.2.1.11). Genes: asd (SAMN05216580_0166, A0A1H2E144)
  L-aspartate 4-semialdehyde + phosphate + NADP(+) = 4-phospho-L-aspartate + NADPH + H(+) [RHEA:24284]
Step 3 of 3: homoserine dehydrogenase (EC 1.1.1.3). Genes: SAMN05216580_0296 (A0A1H2E4M2)
  L-homoserine + NAD(+) = L-aspartate 4-semialdehyde + NADH + H(+) [RHEA:15757]

Sub-pathway: O-succinyl-L-homoserine from L-homoserine
Step 1 of 1: homoserine O-succinyltransferase (EC 2.3.1.46). Genes: metXS (SAMN05216580_0842, A0A1H2EUK9)
  L-homoserine + succinyl-CoA = O-succinyl-L-homoserine + CoA [RHEA:22008]

Sub-pathway: L-homocysteine from O-succinyl-L-homoserine
Step 1 of 1. Genes: metZ (SAMN05216580_0156, A0A1H2DZK1)
  O-succinyl-L-homoserine + hydrogen sulfide = L-homocysteine + succinate [RHEA:27826]

Sub-pathway: L-methionine from L-homocysteine (MetE route)
Step 1 of 1: 5-methyltetrahydropteroyltriglutamate--homocysteine S-methyltransferase (EC 2.1.1.14). Genes: metE (SAMN05216580_2141, A0A1H2H6B9)
  5-methyltetrahydropteroyltri-L-glutamate + L-homocysteine = tetrahydropteroyltri-L-glutamate + L-methionine [RHEA:21196]

Sub-pathway: L-methionine from L-homocysteine (MetH route)
Step 1 of 1: methionine synthase (EC 2.1.1.13). Genes: SAMN05216580_2522 (A0A1H2HTN6)
  (6S)-5-methyl-5,6,7,8-tetrahydrofolate + L-homocysteine = (6S)-5,6,7,8-tetrahydrofolate + L-methionine [RHEA:11172]
